Pathway: Propanoate metabolism - Pseudoalteromonas tunicata
KEGG pathway ptu00640
Organism: Pseudoalteromonas tunicata (Prokaryotes > Bacteria > other Gammaproteobacteria > Pseudoalteromonas)
Derived from the reference map by orthology, which does not show that the pathway is active here.
Class: Metabolism > Carbohydrate metabolism

Methylcitrate cycle (module M00982, complete in this genome)
1. Oxaloacetate + Propanoyl-CoA <=> 2-Methylcitrate. 2-Methylcitrate + CoA <=> Propanoyl-CoA + Oxaloacetate + H2O (R00931, EC 2.3.3.5). Catalysed by 2-methylcitrate synthase: prpC (PTUN_a2277).
2. 2-Methylcitrate => 2-Methyl-trans-aconitate. 2-Methylcitrate <=> 2-Methyl-trans-aconitate + H2O (R11263, EC 4.2.1.117). Catalysed by 2-methylcitrate dehydratase (2-methyl-trans-aconitate forming): acnA (PTUN_a2276).
3. 2-Methyl-trans-aconitate <=> (Z)-But-2-ene-1,2,3-tricarboxylate (R11264, EC 5.3.3.-). Catalysed by 2-methylaconitate isomerase: PTUN_a2275.
4. (Z)-But-2-ene-1,2,3-tricarboxylate <=> (2S,3R)-3-Hydroxybutane-1,2,3-tricarboxylate. (2S,3R)-3-Hydroxybutane-1,2,3-tricarboxylate <=> (Z)-But-2-ene-1,2,3-tricarboxylate + H2O (R04425, EC 4.2.1.99). Catalysed by aconitate hydratase 2 / 2-methylisocitrate dehydratase: acnB (PTUN_a0323).
5. (2S,3R)-3-Hydroxybutane-1,2,3-tricarboxylate <=> Succinate. (2S,3R)-3-Hydroxybutane-1,2,3-tricarboxylate <=> Pyruvate + Succinate (R00409, EC 4.1.3.30). Catalysed by methylisocitrate lyase: prpB (PTUN_a2278).
6. Succinate => Fumarate. Quinone + Succinate <=> Hydroquinone + Fumarate (R02164, EC 1.3.5.1). Catalysed by succinate dehydrogenase flavoprotein subunit: sdhA (PTUN_a2001); succinate dehydrogenase iron-sulfur subunit: sdhB (PTUN_a2002); succinate dehydrogenase cytochrome b subunit: sdhC (PTUN_a1999); succinate dehydrogenase membrane anchor subunit: sdhD (PTUN_a2000).
7. Fumarate => (S)-Malate. (S)-Malate <=> Fumarate + H2O (R01082, EC 4.2.1.2). Catalysed by fumarate hydratase, class I: fumA (PTUN_a1720).
8. (S)-Malate => Oxaloacetate. (S)-Malate + NAD+ <=> Oxaloacetate + NADH + H+ (R00342, EC 1.1.1.37). Catalysed by malate dehydrogenase: mdh (PTUN_a0856).

Further reactions
- Propenoyl-CoA <=> 3-Hydroxypropionyl-CoA. 3-Hydroxypropionyl-CoA <=> Propenoyl-CoA + H2O (R03045, EC 4.2.1.17). Catalysed by 3-hydroxyacyl-CoA dehydrogenase / enoyl-CoA hydratase / 3-hydroxybutyryl-CoA epimerase: fadJ (PTUN_a3070); 3-hydroxyacyl-CoA dehydrogenase / enoyl-CoA hydratase / 3-hydroxybutyryl-CoA epimerase / enoyl-CoA isomerase: fadB (PTUN_a0014).
- 3-Oxopropanoate => Acetyl-CoA. 3-Oxopropanoate + CoA + NAD+ <=> Acetyl-CoA + CO2 + NADH + H+ (R00705, EC 1.2.1.18, 1.2.1.27). Catalysed by malonate-semialdehyde dehydrogenase (acetylating) / methylmalonate-semialdehyde dehydrogenase: mmsA (PTUN_a2097).
- 3-Oxopropanoate => Acetyl-CoA. 3-Oxopropanoate + CoA + NADP+ <=> Acetyl-CoA + CO2 + NADPH + H+ (R00706, EC 1.2.1.18). Catalysed by malonate-semialdehyde dehydrogenase (acetylating) / methylmalonate-semialdehyde dehydrogenase: mmsA.
- Propanoyl-CoA <=> Propionyladenylate. Propionyladenylate + CoA <=> AMP + Propanoyl-CoA (R00926, EC 6.2.1.1). Catalysed by acetyl-CoA synthetase: acs (PTUN_a0865).
- Propionyladenylate <=> Propanoate. ATP + Propanoate <=> Diphosphate + Propionyladenylate (R01354, EC 6.2.1.1). Catalysed by acetyl-CoA synthetase: acs.
- Propanoyl phosphate <=> Propanoyl-CoA. Propanoyl-CoA + Orthophosphate <=> Propanoyl phosphate + CoA (R00921, EC 2.3.1.8). Catalysed by phosphate acetyltransferase: pta (PTUN_a1783).
- Thiamin diphosphate + 2-Oxobutanoate => 2-(alpha-Hydroxypropyl)thiamine diphosphate. 2-Oxobutanoate + Thiamin diphosphate <=> 2-(alpha-Hydroxypropyl)thiamine diphosphate + CO2 (R10996, EC 1.2.4.4). Catalysed by 2-oxoisovalerate dehydrogenase E1 component subunit alpha: bkdA1 (PTUN_a2016); 2-oxoisovalerate dehydrogenase E1 component subunit beta: bkdA2 (PTUN_a2017).
- 2-(alpha-Hydroxypropyl)thiamine diphosphate + Enzyme N6-(lipoyl)lysine <=> Enzyme N6-(S-propyldihydrolipoyl)lysine + Thiamin diphosphate (R10997, EC 1.2.4.4). Catalysed by 2-oxoisovalerate dehydrogenase E1 component subunit alpha: bkdA1; 2-oxoisovalerate dehydrogenase E1 component subunit beta: bkdA2.
- Enzyme N6-(S-propyldihydrolipoyl)lysine => Enzyme N6-(dihydrolipoyl)lysine + Propanoyl-CoA. Propanoyl-CoA + Enzyme N6-(dihydrolipoyl)lysine <=> CoA + Enzyme N6-(S-propyldihydrolipoyl)lysine (R10998, EC 2.3.1.168). Catalysed by 2-oxoisovalerate dehydrogenase E2 component (dihydrolipoyl transacylase): bkdB (PTUN_a2018).
- Enzyme N6-(dihydrolipoyl)lysine => Enzyme N6-(lipoyl)lysine. Enzyme N6-(dihydrolipoyl)lysine + NAD+ <=> Enzyme N6-(lipoyl)lysine + NADH + H+ (R07618, EC 1.8.1.4). Catalysed by dihydrolipoyl dehydrogenase: pdhD (PTUN_a0847).
- Propanoate <=> Propanoyl phosphate. ATP + Propanoate <=> ADP + Propanoyl phosphate (R01353, EC 2.7.2.1). Catalysed by acetate kinase: ackA (PTUN_a1784).
- Acetyl-CoA => Malonyl-CoA. ATP + Acetyl-CoA + HCO3- <=> ADP + Orthophosphate + Malonyl-CoA (R00742, EC 6.4.1.2). Catalysed by acetyl-CoA carboxylase, biotin carboxylase subunit: accC (PTUN_a3713); acetyl-CoA carboxylase carboxyl transferase subunit alpha: accA (PTUN_a2965); acetyl-CoA carboxylase carboxyl transferase subunit beta: accD (PTUN_a1309); acetyl-CoA carboxylase biotin carboxyl carrier protein: accB (PTUN_a3712).
- (S)-Methylmalonate semialdehyde => Propanoyl-CoA. (S)-Methylmalonate semialdehyde + CoA + NAD+ <=> Propanoyl-CoA + CO2 + NADH + H+ (R00935, EC 1.2.1.27). Catalysed by malonate-semialdehyde dehydrogenase (acetylating) / methylmalonate-semialdehyde dehydrogenase: mmsA.
- Succinate <=> Succinyl-CoA. ATP + Succinate + CoA <=> ADP + Orthophosphate + Succinyl-CoA (R00405, EC 6.2.1.5). Catalysed by succinyl-CoA synthetase alpha subunit: sucD (PTUN_a2006); succinyl-CoA synthetase beta subunit: sucC (PTUN_a2005).
- Glycerone phosphate => Methylglyoxal. Glycerone phosphate <=> Methylglyoxal + Orthophosphate (R01016, EC 4.2.3.3). Catalysed by methylglyoxal synthase: mgsA (PTUN_a3063).
- Methylglyoxal => Hydroxyacetone. Methylglyoxal + NADPH + H+ <=> Hydroxyacetone + NADP+ (R02528, EC 1.1.1.-). Catalysed by NADP-dependent alcohol dehydrogenase: yqhD (PTUN_b0102).

Modules complete in this genome
- Methylcitrate cycle (M00982)
